Biosynthesis of various siderophores - Fictibacillus arsenicus
KEGG pathway far00975
Organism: Fictibacillus arsenicus (Prokaryotes > Bacteria > Bacilli > Fictibacillus)
Derived from the reference map by orthology, which does not show that the pathway is active here.
Class: Metabolism > Biosynthesis of other secondary metabolites

[Reactions]
  Links L-Aspartate 4-semialdehyde and L-2,4-Diaminobutanoate. L-Glutamate + L-Aspartate 4-semialdehyde <=> 2-Oxoglutarate + L-2,4-Diaminobutanoate (R06977, EC 2.6.1.76). Catalysed by diaminobutyrate-2-oxoglutarate transaminase: ABE41_004745.
  Links L-2,4-Diaminobutanoate and 1,3-Diaminopropane. L-2,4-Diaminobutanoate <=> 1,3-Diaminopropane + CO2 (R07650, EC 4.1.1.86). Catalysed by L-2,4-diaminobutyrate decarboxylase: ABE41_004750.
  Cadaverine + FADH2 + Oxygen <=> N-Hydroxycadaverine + FAD + H2O (R13598, EC 1.14.13.-). Catalysed by putrescine/cadaverine/1,3-diaminopropane N-hydroxylase: ABE41_004765.
